# Enzyme classification > EC_4 lyases > EC_4.4 carbon-sulfur lyase

Organism: Manihot esculenta
Source: MapMan bin assignment (MapMan store resource 540)

Genes assigned to this bin (3):
- LOC110599815 (probable aminotransferase ACS12)
- LOC110609340 (probable aminotransferase ACS10)
- LOC110617640 (probable aminotransferase ACS12)

Identifier: 50.4.4
Parent bin: Enzyme classification > EC_4 lyases
